# One carbon pool by folate - Gracilinema caldarium
KEGG pathway scd00670
Organism: Gracilinema caldarium (Prokaryotes > Bacteria > Spirochaetota > Gracilinema)
Projected from a reference pathway through KEGG orthologs, so not all of it need apply to this organism.
Class: Metabolism > Metabolism of cofactors and vitamins

[C1-unit interconversion, prokaryotes (module M00140, complete in this genome)]
Step 1: Tetrahydrofolate <=> 5,10-Methylenetetrahydrofolate. 5,10-Methylenetetrahydrofolate + Glycine + H2O <=> Tetrahydrofolate + L-Serine (R00945, EC 2.1.2.1). Catalysed by glycine hydroxymethyltransferase: Spica_0118.
Step 2: 5,10-Methylenetetrahydrofolate <=> 5,10-Methenyltetrahydrofolate. 5,10-Methylenetetrahydrofolate + NADP+ <=> 5,10-Methenyltetrahydrofolate + NADPH (R01220, EC 1.5.1.5). Catalysed by methylenetetrahydrofolate dehydrogenase (NADP+) / methenyltetrahydrofolate cyclohydrolase / formyltetrahydrofolate synthetase: Spica_2498; methylenetetrahydrofolate dehydrogenase (NADP+) / methenyltetrahydrofolate cyclohydrolase: Spica_1133.
Step 3: 5,10-Methenyltetrahydrofolate <=> 10-Formyltetrahydrofolate. 5,10-Methenyltetrahydrofolate + H2O <=> 10-Formyltetrahydrofolate + H+ (R01655, EC 3.5.4.9). Catalysed by methylenetetrahydrofolate dehydrogenase (NADP+) / methenyltetrahydrofolate cyclohydrolase / formyltetrahydrofolate synthetase: Spica_2498; methylenetetrahydrofolate dehydrogenase (NADP+) / methenyltetrahydrofolate cyclohydrolase: Spica_1133.
Step 4: 10-Formyltetrahydrofolate <=> Tetrahydrofolate. Tetrahydrofolate + Formate + ATP <=> ADP + Orthophosphate + 10-Formyltetrahydrofolate (R00943, EC 6.3.4.3). Catalysed by methylenetetrahydrofolate dehydrogenase (NADP+) / methenyltetrahydrofolate cyclohydrolase / formyltetrahydrofolate synthetase: Spica_2498.

[Further reactions]
L-Methionine => S-Adenosyl-L-methionine. Orthophosphate + Diphosphate + S-Adenosyl-L-methionine <=> ATP + L-Methionine + H2O (R00177, EC 2.5.1.6). Catalysed by S-adenosylmethionine synthetase: Spica_2858.
5-Methyltetrahydrofolate <=> Tetrahydrofolate. 5-Methyltetrahydrofolate + L-Homocysteine <=> Tetrahydrofolate + L-Methionine (R00946, EC 2.1.1.13). Catalysed by 5-methyltetrahydrofolate--homocysteine methyltransferase: Spica_2832.
Tetrahydrofolate <=> 5,10-Methylenetetrahydrofolate. [Protein]-S8-aminomethyldihydrolipoyllysine + Tetrahydrofolate <=> Dihydrolipoylprotein + 5,10-Methylenetetrahydrofolate + Ammonia (R04125, EC 2.1.2.10). Catalysed by glycine cleavage system T protein (aminomethyltransferase): Spica_2357.
5,10-Methylenetetrahydrofolate <=> Tetrahydrofolate. 5,10-Methylenetetrahydrofolate + dUMP + NADPH + H+ <=> Tetrahydrofolate + dTMP + NADP+ (R06613, EC 2.1.1.148). Catalysed by thymidylate synthase (FAD): Spica_0046.
5,10-Methenyltetrahydrofolate => Folinic acid. Folinic acid <=> 5,10-Methenyltetrahydrofolate + H2O (R02300, EC 2.1.2.10). Catalysed by glycine cleavage system T protein (aminomethyltransferase): Spica_2357.
Folinic acid => 5,10-Methenyltetrahydrofolate. ATP + Folinic acid + H+ <=> ADP + Orthophosphate + 5,10-Methenyltetrahydrofolate (R02301, EC 6.3.3.2). Catalysed by 5-formyltetrahydrofolate cyclo-ligase: Spica_2289.
5,10-Methenyltetrahydrofolate => Tetrahydrofolate. 5'-Phosphoribosylglycinamide + 5,10-Methenyltetrahydrofolate + H2O <=> 5'-Phosphoribosyl-N-formylglycinamide + Tetrahydrofolate (R04326, EC 2.1.2.2). Catalysed by phosphoribosylglycinamide formyltransferase 1: Spica_2416.
10-Formyltetrahydrofolate <=> Tetrahydrofolate. 10-Formyltetrahydrofolate + 5'-Phosphoribosylglycinamide <=> Tetrahydrofolate + 5'-Phosphoribosyl-N-formylglycinamide (R04325, EC 2.1.2.2). Catalysed by phosphoribosylglycinamide formyltransferase 1: Spica_2416.
10-Formyltetrahydrofolate <=> Tetrahydrofolate. 10-Formyltetrahydrofolate + 1-(5'-Phosphoribosyl)-5-amino-4-imidazolecarboxamide <=> Tetrahydrofolate + 1-(5'-Phosphoribosyl)-5-formamido-4-imidazolecarboxamide (R04560, EC 2.1.2.3). Catalysed by phosphoribosylaminoimidazolecarboxamide formyltransferase / IMP cyclohydrolase: Spica_2417.

[Other genes on the map]
Spica_2359: glycine dehydrogenase (decarboxylating) subunit 1 [K00282; EC 1.4.4.2]
Spica_2360: glycine dehydrogenase (decarboxylating) [K00283; EC 1.4.4.2]
Spica_1707: dihydrolipoamide dehydrogenase [K00382; EC 1.8.1.4]
Spica_1983: dihydrolipoamide dehydrogenase [K00382; EC 1.8.1.4]

[Modules complete in this genome]
C1-unit interconversion, prokaryotes (M00140)
C1-unit interconversion, eukaryotes (M00141)
Glycine cleavage system (M00621)
